A KEGG organism pathway
Organism: Artemia franciscana (Eukaryotes > Animals > other Arthropods > Crustaceans)
Genes are placed on KEGG's reference pathway by orthology. The organism may not use every step.
Only part of this genome's gene assignments is listed here.

[Reactions]
  Sulfate <=> Adenylyl sulfate. ATP + Sulfate <=> Diphosphate + Adenylyl sulfate (R00529, EC 2.7.7.4). Catalysed by 3'-phosphoadenosine 5'-phosphosulfate synthase: Papss (136031946).
  Adenylyl sulfate => 3'-Phosphoadenylyl sulfate. ATP + Adenylyl sulfate <=> ADP + 3'-Phosphoadenylyl sulfate (R00509, EC 2.7.1.25). Catalysed by 3'-phosphoadenosine 5'-phosphosulfate synthase: Papss.
  3'-Phosphoadenylyl sulfate => Adenylyl sulfate. 3'-Phosphoadenylyl sulfate + H2O <=> Adenylyl sulfate + Orthophosphate (R00508, EC 3.1.3.7). Catalysed by 3'(2'), 5'-bisphosphate nucleotidase: 136030258; Golgi-resident PAP phosphatase: 136033051.
  Sulfite => Sulfate. Sulfite + Oxygen + H2O <=> Sulfate + Hydrogen peroxide (R00533, EC 1.8.3.1). Catalysed by sulfite oxidase: shop (136040409).
  Hydrogen sulfide => S-Sulfanylglutathione. Hydrogen sulfide + Glutathione + Quinone <=> S-Sulfanylglutathione + Hydroquinone (R11929, EC 1.8.5.8). Catalysed by eukaryotic sulfide quinone oxidoreductase: 136025001, 136025002.
  S-Sulfanylglutathione => Sulfite. S-Sulfanylglutathione + Oxygen + H2O <=> Glutathione + Sulfite (R08678, EC 1.13.11.18). Catalysed by sulfur dioxygenase: 136024982.
  Thiosulfate => Sulfite. Thiosulfate + Cyanide ion <=> Sulfite + Thiocyanate (R01931, EC 2.8.1.1). Catalysed by thiosulfate/3-mercaptopyruvate sulfurtransferase: 136043200.

This pathway is Sulfur metabolism - Artemia franciscana.
KEGG pathway afra00920
Class: Metabolism > Energy metabolism
